Integrated stress response (ISR) signaling pathway - Nocardiopsis alba
KEGG pathway nal04156
Organism: Nocardiopsis alba (Prokaryotes > Bacteria > Actinomycetota > Nocardiopsis)
The steps and any description are KEGG's general ones. This genome's genes are matched to them by orthology.
Only part of this genome's gene assignments is listed here.
Class: Cellular Processes > Cell growth and death

Genes
- dnaK (B005_1624): molecular chaperone DnaK [K04043]
